allantoin degradation to ureidoglycolate II (ammonia producing)

Organism: Linum usitatissimum
Source: FlaxCyc enzyme list, placed on PMN pathways by enzyme name (computationally predicted pathway/genome database)

Reaction steps:
1. (S)-(+)-allantoin [out] + H+ [out] => (S)-(+)-allantoin [in] + H+ [in] (TRANS-RXN0-444; location: inner membrane (sensu Gram-negative Bacteria))
   no enzyme is linked to this step in the database
2. (S)-(+)-allantoin + H2O => H+ + allantoate (EC 3.5.2.5; ALLANTOINASE-RXN)
   enzyme: allantoinase, encoded by LUS10025648.G, LUS10018186.G
3. 2 H+ + allantoate + H2O => (S)-ureidoglycine + ammonium + CO2 (EC 3.5.3.9; ALLANTOATE-DEIMINASE-RXN)
   enzyme: allantoate amidohydrolase, encoded by LUS10038372.G, LUS10036233.G
4. (S)-ureidoglycine + H2O => (S)-ureidoglycolate + ammonium (EC 3.5.3.26; URUR-RXN)
   enzyme: (S)-ureidoglycine aminohydrolase, encoded by LUS10040144.G

Genes (5): LUS10025648.G, LUS10018186.G, LUS10038372.G, LUS10036233.G, LUS10040144.G

Identifier: PWY-5698
Pathway class: Allantoin Degradation
Part of: allantoin degradation to glyoxylate II
Evidence in the reference record: experimental

Summary (from the reference record of this pathway):
Many organisms that degrade (S)-(+)-allantoin do so with the concomitant production of ammonia. There are two steps in which ammonia can form during allantoin degradation, and the first of them is the conversion of allantoate to (S)-ureidoglycolate by the enzyme allantoate amidohydrolase, which occurs via the intermediate a (-)-ureidoglycine. Other organisms can perform this conversion in a single step with production of urea (see allantoin degradation to ureidoglycolate I (urea producing)).
